One subsystem of Path2Models BMID000000141282, a genome-scale metabolic model of Neosartorya fischeri (strain ATCC 1020 / DSM 3700 / FGSC A1164 / NRRL 181): 20 reactions and 12 genes.
The model assigns no subsystems; reactions are grouped by the KEGG pathway of their KEGG reaction, so a group may be only a fragment of its pathway. Arrows are two-way because the pipeline did not curate directions.

1. dihydrofolate:NAD+ oxidoreductase, EC 1.5.1.3
   H(+) + NADH(2-) + folate <-> dihydrofolate(2-) + NAD(+)  (intracellular)
   Genes: NFIA_084470

2. 5,6,7,8-tetrahydrofolate:NAD+ oxidoreductase, EC 1.5.1.3
   H(+) + NADH(2-) + dihydrofolate(2-) <-> (6S)-5,6,7,8-tetrahydrofolate + NAD(+)  (intracellular)
   Genes: NFIA_084470

3. 5,6,7,8-tetrahydrofolate:NAD+ oxidoreductase, EC 1.5.1.3
   2 H(+) + 2 NADH(2-) + folate <-> (6S)-5,6,7,8-tetrahydrofolate + 2 NAD(+)  (intracellular)
   Genes: NFIA_084470

4. 5,6,7,8-tetrahydrofolate:NADP+ oxidoreductase, EC 1.5.1.3
   H(+) + dihydrofolate(2-) + NADPH <-> NADP(+) + (6S)-5,6,7,8-tetrahydrofolate  (intracellular)
   Genes: NFIA_084470

5. dihydrofolate:NADP+ oxidoreductase, EC 1.5.1.3
   H(+) + NADPH + folate <-> dihydrofolate(2-) + NADP(+)  (intracellular)
   Genes: NFIA_084470

6. 7,8-dihydropteroate:L-glutamate ligase (ADP-forming), EC 6.3.2.12, 6.3.2.17
   H(+) + dihydrofolate(2-) + ADP + phosphate <-> ATP + L-glutamate + 7,8-dihydropteroate  (intracellular)
   Genes: NFIA_108140 or NFIA_109490 or NFIA_112430

7. 2-amino-4-hydroxy-6-hydroxymethyl-7,8-dihydropteridine-diphosphate:4-aminobenzoate 2-amino-4-hydroxydihydropteridine-6-methenyltransferase, EC 2.5.1.15
   2-Amino-4-hydroxy-6-hydroxymethyl-7,8-dihydropteridine diphosphate + 4-aminobenzoate <-> diphosphate(3-) + 7,8-dihydropteroate  (intracellular)
   Genes: NFIA_085290

8. 2-amino-4-hydroxy-6-hydroxymethyl-7,8-dihydropteridine:4-aminobenzoate 2-amino-4-hydroxydihydropteridine-6-methenyltransferase, EC 2.5.1.15
   H2O + 7,8-dihydropteroate <-> 4-aminobenzoate + 2-amino-6-(hydroxymethyl)-7,8-dihydropteridin-4-ol  (intracellular)
   Genes: NFIA_085290

9. ATP:2-amino-4-hydroxy-6-hydroxymethyl-7,8-dihydropteridine 6'-pyrophosphotransferase, EC 2.7.6.3
   H(+) + 2-Amino-4-hydroxy-6-hydroxymethyl-7,8-dihydropteridine diphosphate + AMP <-> ATP + 2-amino-6-(hydroxymethyl)-7,8-dihydropteridin-4-ol  (intracellular)
   Genes: NFIA_085290

10. GTP 8,9-lyase (cyclic pyranopterin monophosphate-forming), EC 4.1.99.18
   H2O + GTP <-> diphosphate(3-) + cyclic pyranopterin monophosphate hydrate  (intracellular)
   Genes: NFIA_009060

11. R09395
   cyclic pyranopterin monophosphate hydrate + 2 a sulfur acceptor <-> Molybdopterin  (intracellular)
   Genes: NFIA_069890

12. chorismate:L-glutamine aminotransferase, EC 2.6.1.85
   chorismate(2-) + L-glutamine zwitterion <-> 4-amino-4-deoxychorismate(1-) + L-glutamate  (intracellular)
   Genes: pabA

13. Tetrahydrofolyl-[Glu](n):L-glutamate gamma-ligase (ADP-forming), EC 6.3.2.17
   Tetrahydrofolyl-[Glu](n) + ATP + L-glutamate <-> Tetrahydrofolyl-[Glu](n) + ADP + phosphate  (intracellular)
   Genes: NFIA_108140 or NFIA_109490 or NFIA_112430

14. Tetrahydrofolate:L-glutamate gamma-ligase (ADP-forming), EC 6.3.2.17
   ATP + (6S)-5,6,7,8-tetrahydrofolate + L-glutamate <-> a tetrahydrofolate-glutamate + ADP + phosphate  (intracellular)
   Genes: NFIA_108140 or NFIA_109490 or NFIA_112430

15. 5,6,7,8-tetrahydrofolate:NADP+ oxidoreductase, EC 1.5.1.3
   2 H(+) + 2 NADPH + folate <-> 2 NADP(+) + (6S)-5,6,7,8-tetrahydrofolate  (intracellular)
   Genes: NFIA_084470

16. 2-Amino-4-hydroxy-6-(erythro-1,2,3-trihydroxypropyl) dihydropteridine triphosphate hydrolase, EC 3.5.4.16
   H(+) + H2O + 7,8-dihydroneopterin 3'-triphosphate(4-) <-> 2,5-Diamino-6-(5'-triphosphoryl-3',4'-trihydroxy-2'-oxopentyl)- amino-4-oxopyrimidine  (intracellular)
   Genes: NFIA_038970

17. 2,5-Diaminopyrimidine nucleoside triphosphate mutase, EC 3.5.4.16
   H(+) + triaminopyrimidine triphosphate <-> 2,5-Diamino-6-(5'-triphosphoryl-3',4'-trihydroxy-2'-oxopentyl)- amino-4-oxopyrimidine  (intracellular)
   Genes: NFIA_038970

18. GTP 8,9-hydrolase, EC 3.5.4.16
   H(+) + H2O + GTP <-> Formamidopyrimidine nucleoside triphosphate  (intracellular)
   Genes: NFIA_038970

19. formamidopyrimidine nucleoside triphosphate amidohydrolase, EC 3.5.4.16
   H2O + Formamidopyrimidine nucleoside triphosphate <-> 2 H(+) + formate + triaminopyrimidine triphosphate  (intracellular)
   Genes: NFIA_038970

20. 2-Amino-4-hydroxy-6-(erythro-1,2,3-trihydroxypropyl) dihydropteridine triphosphate phosphohydrolase (alkaline optimum), EC 3.1.3.1
   3 H2O + 7,8-dihydroneopterin 3'-triphosphate(4-) <-> 2 H(+) + 3 phosphate + 7,8-dihydroneopterin  (intracellular)
   Genes: NFIA_035460 or NFIA_038250 or NFIA_054360

Genes: NFIA_084470, pabA, NFIA_108140, NFIA_109490, NFIA_112430, NFIA_085290, NFIA_038970, NFIA_035460, NFIA_038250, NFIA_054360, NFIA_009060, NFIA_069890

Subsystem: Folate biosynthesis